UDP-alpha-D-glucuronate biosynthesis in Paenibacillus mucilaginosus 3016

Class: Nucleotide-sugar biosynthesis. Proteins placed by automatic annotation (unreviewed entries).

Sub-pathway: UDP-alpha-D-glucuronate from UDP-alpha-D-glucose
Step 1 of 1: UDP-glucose 6-dehydrogenase (EC 1.1.1.22). Genes: PM3016_846 (H6N948), PM3016_6347 (H6NE26)
  UDP-alpha-D-glucose + 2 NAD(+) + H2O = UDP-alpha-D-glucuronate + 2 NADH + 3 H(+) [RHEA:23596]
